Menaquinone biosynthesis in Marinobacter profundi

Class: Quinol/quinone metabolism. Proteins placed by automatic annotation (unreviewed entries).

Sub-pathway: menaquinol from 1,4-dihydroxy-2-naphthoate
Step 2 of 2: demethylmenaquinone methyltransferase (EC 2.1.1.163); 2-methoxy-6-polyprenyl-1,4-benzoquinol methylase (EC 2.1.1.201). Genes: ubiE (CLH61_15055, A0A2G1UIA5)
  a 2-demethylmenaquinol + S-adenosyl-L-methionine = a menaquinol + S-adenosyl-L-homocysteine + H(+) [RHEA:42640]
  a 2-methoxy-6-(all-trans-polyprenyl)benzene-1,4-diol + S-adenosyl-L-methionine = a 5-methoxy-2-methyl-3-(all-trans-polyprenyl)benzene-1,4-diol + S-adenosyl-L-homocysteine + H(+) [RHEA:28286]

Not placed at a step:
Member: 1,4-dihydroxy-2-naphthoyl-CoA synthase (EC 4.1.3.36). Genes: badI (CLH61_08405, A0A2G1UL34)
  2-succinylbenzoyl-CoA + H(+) = 1,4-dihydroxy-2-naphthoyl-CoA + H2O [RHEA:26562]
Other members. Genes: CLH61_16865 (A0A2G1UH22)
